Organism: Orrella marina. Proteins placed by automatic annotation (unreviewed entries).

Other members. Genes: efp (DBV39_09195, A0A2R4XJA7)

Pathway: polypeptide chain elongation (protein biosynthesis) in Orrella marina.
